Pathway: Selenocompound metabolism - Azospirillum lipoferum
KEGG pathway ali00450
Organism: Azospirillum lipoferum (Prokaryotes > Bacteria > Alphaproteobacteria > Azospirillum)
Genes are placed on KEGG's reference pathway by orthology. The organism may not use every step.
Class: Metabolism > Metabolism of other amino acids

Reactions
* L-Selenocysteine => L-Alanine + Hydrogen selenide. L-Selenocysteine + Reduced acceptor <=> Hydrogen selenide + L-Alanine + Acceptor (R03599, EC 4.4.1.16). Catalysed by cysteine desulfurase / selenocysteine lyase: sufS (AZOLI_p30257).
* Selenate => Adenylyl selenate. ATP + Selenate <=> Diphosphate + Adenylyl selenate (R04929, EC 2.7.7.4). Catalysed by bifunctional enzyme CysN/CysC: cysN-cysC (AZOLI_0769); sulfate adenylyltransferase subunit 2: cysD (AZOLI_0770), AZOLI_p60203.
* L-Selenocysteine => L-Selenocystathionine. O-Phosphorylhomoserine + L-Selenocysteine <=> L-Selenocystathionine + Orthophosphate (R04944, EC 2.5.1.48). Catalysed by cystathionine gamma-synthase: metB (AZOLI_p30137).
* L-Selenocystathionine => Selenohomocysteine. L-Selenocystathionine + H2O <=> Selenohomocysteine + Ammonia + Pyruvate (R04941, EC 4.4.1.13). Catalysed by cysteine-S-conjugate beta-lyase: metC (AZOLI_1584).
* Selenohomocysteine => L-Selenomethionine. Selenohomocysteine + 5-Methyltetrahydropteroyltri-L-glutamate <=> L-Selenomethionine + Tetrahydropteroyltri-L-glutamate (R09365, EC 2.1.1.13). Catalysed by 5-methyltetrahydrofolate--homocysteine methyltransferase: metH (AZOLI_0758).
* L-Selenomethionine => Selenomethionyl-tRNA(Met). ATP + L-Selenomethionine + tRNA(Met) <=> AMP + Diphosphate + Selenomethionyl-tRNA(Met) (R04773, EC 6.1.1.10). Catalysed by methionyl-tRNA synthetase: metG (AZOLI_1724).
* L-Selenocysteine => L-Selenocystathionine. O-Succinyl-L-homoserine + L-Selenocysteine <=> L-Selenocystathionine + Succinate (R04946, EC 2.5.1.48). Catalysed by cystathionine gamma-synthase: metB.
* Selenite => Hydrogen selenide. Hydrogen selenide + 3 NADP+ + 3 H2O <=> Selenite + 3 NADPH + 5 H+ (R03596, EC 1.8.1.9). Catalysed by thioredoxin reductase (NADPH): trxB (AZOLI_2668), AZOLI_3152, AZOLI_3168.
* Methylselenic acid => Methaneselenol. 2 NADPH + 2 H+ + Methylselenic acid <=> 2 NADP+ + 2 H2O + Methaneselenol (R09372, EC 1.8.1.9). Catalysed by thioredoxin reductase (NADPH): trxB, AZOLI_3152, AZOLI_3168.
